AGORA2 Eubacterium saphenum ATCC 49989: Transport, extracellular
Organism: Eubacterium saphenum ATCC 49989
82 reactions and 26 genes.

- meso-2,6-Diaminoheptanedioate [extracellular space] + H+ [extracellular space] <=> meso-2,6-Diaminoheptanedioate [cytosol] + H+ [cytosol]. meso-2,6-Diaminoheptanedioate transport via proton symport, reversible, no gene assigned.
- 2-Demethylmenaquinone 8 [extracellular space] + ATP [cytosol] + H2O [cytosol] => 2-Demethylmenaquinone 8 [cytosol] + ADP [cytosol] + H+ [cytosol] + phosphate [cytosol]. 2-Demethylmenaquinone 8 uptake via ABC transporter, no gene assigned.
- 3-methyl-2-oxopentanoate [extracellular space] + H+ [extracellular space] <=> 3-methyl-2-oxopentanoate [cytosol] + H+ [cytosol]. 3-Methyl-2-oxopentanoate transport via proton symport reversible, no gene assigned.
- 4-Aminobenzoate [extracellular space] + H+ [extracellular space] => 4-Aminobenzoate [cytosol] + H+ [cytosol]. 4-aminobenzoic acid transport via proton symport, no gene assigned.
- 4-Aminobutanoate [extracellular space] + H+ [extracellular space] <=> 4-Aminobutanoate [cytosol] + H+ [cytosol]. Transport of 4-Aminobutyrate  via Proton Symport, Reversible, no gene assigned.
- Acetate [extracellular space] <=> Acetate [cytosol]. acetate transporter, no gene assigned.
- L-alanyl-L-aspartate [extracellular space] + ATP [cytosol] + H2O [cytosol] => ADP [cytosol] + L-alanyl-L-aspartate [cytosol] + H+ [cytosol] + phosphate [cytosol]. L-alanyl-L-aspartate transport via ABC system, encoded by g.2572.peg.427 or g.2572.peg.252 or g.2572.peg.100 or g.2572.peg.878.
- L-alanyl-L-glutamine [extracellular space] + ATP [cytosol] + H2O [cytosol] => ADP [cytosol] + L-alanyl-L-glutamine [cytosol] + H+ [cytosol] + phosphate [cytosol]. L-alanyl-L-glutamine transport via ABC system, encoded by g.2572.peg.878 or g.2572.peg.100 or g.2572.peg.427 or g.2572.peg.252.
- L-alanyl-L-glutamate [extracellular space] + ATP [cytosol] + H2O [cytosol] => ADP [cytosol] + L-alanyl-L-glutamate [cytosol] + H+ [cytosol] + phosphate [cytosol]. L-alanyl-L-glutamate transport via ABC system, encoded by g.2572.peg.252 or g.2572.peg.427 or g.2572.peg.100 or g.2572.peg.878.
- L-alanylglycine [extracellular space] + ATP [cytosol] + H2O [cytosol] => ADP [cytosol] + L-alanylglycine [cytosol] + H+ [cytosol] + phosphate [cytosol]. L-alanylglycine transport via ABC system, encoded by g.2572.peg.878 or g.2572.peg.100 or g.2572.peg.427 or g.2572.peg.252.
- L-alanyl-L-histidine [extracellular space] + ATP [cytosol] + H2O [cytosol] => ADP [cytosol] + L-alanyl-L-histidine [cytosol] + H+ [cytosol] + phosphate [cytosol]. L-alanyl-L-histidine transport via ABC system, encoded by g.2572.peg.878 or g.2572.peg.100 or g.2572.peg.252 or g.2572.peg.427.
- L-alanyl-L-leucine [extracellular space] + ATP [cytosol] + H2O [cytosol] => ADP [cytosol] + L-alanyl-L-leucine [cytosol] + H+ [cytosol] + phosphate [cytosol]. L-alanyl-L-leucine transport via ABC system, encoded by g.2572.peg.427 or g.2572.peg.252 or g.2572.peg.878 or g.2572.peg.100.
- L-alanyl-L-threonine [extracellular space] + ATP [cytosol] + H2O [cytosol] => ADP [cytosol] + L-alanyl-L-threonine [cytosol] + H+ [cytosol] + phosphate [cytosol]. L-alanyl-L-threonine transport via ABC system, encoded by g.2572.peg.878 or g.2572.peg.100 or g.2572.peg.252 or g.2572.peg.427.
- AMP [extracellular space] + H+ [extracellular space] => AMP [cytosol] + H+ [cytosol]. AMP transport in via proton symport, irreversible, no gene assigned.
- L-arginine [extracellular space] + H+ [extracellular space] => L-arginine [cytosol] + H+ [cytosol]. L arginine transport in via proton symport, no gene assigned.
- arsenite [extracellular space] <=> arsenite [cytosol]. arsenite transport via diffusion, encoded by g.2572.peg.171.
- arsenate [extracellular space] <=> arsenate [cytosol]. Arsenate transport via permease, encoded by g.2572.peg.171.
- Butyrate [extracellular space] + H+ [extracellular space] <=> Butyrate [cytosol] + H+ [cytosol]. Butyrate Transport via Proton Symport, Reversible, no gene assigned.
- ATP [cytosol] + calcium(2+) [extracellular space] + H2O [cytosol] => ADP [cytosol] + calcium(2+) [cytosol] + H+ [cytosol] + phosphate [cytosol]. calcium transport via ABC system (EC 3.6.3, 3.6.3.8), no gene assigned.
- ATP [cytosol] + Cadmium [cytosol] + H2O [cytosol] => ADP [cytosol] + Cadmium [extracellular space] + H+ [cytosol] + phosphate [cytosol]. cadmium transport out via ABC system (EC 3.6.3.3, 3.6.3.46), encoded by g.2572.peg.668 or g.2572.peg.515 or g.2572.peg.306.
- ATP [cytosol] + L-cysteinylglycine [extracellular space] + H2O [cytosol] => ADP [cytosol] + L-cysteinylglycine [cytosol] + H+ [cytosol] + phosphate [cytosol]. L-cysteinylglycine transport via ABC system, encoded by g.2572.peg.100 or g.2572.peg.878 or g.2572.peg.252 or g.2572.peg.427.
- CO2 [extracellular space] <=> CO2 [cytosol]. CO2 Transporter via Diffusion, no gene assigned.
- Cytidine [extracellular space] + H+ [extracellular space] <=> Cytidine [cytosol] + H+ [cytosol]. Cytidine Transport in via Proton Symport, Reversible, no gene assigned.
- ATP [cytosol] + Co2+ [extracellular space] + H2O [cytosol] => ADP [cytosol] + Co2+ [cytosol] + H+ [cytosol] + phosphate [cytosol]. Cobalt transport via ABC system, no gene assigned.
- ATP [cytosol] + Gemcitabine [extracellular space] + H2O [cytosol] => ADP [cytosol] + Gemcitabine [cytosol] + H+ [cytosol] + phosphate [cytosol]. Gemcitabine (2,2-difluorodeoxycytidine) Purine nucleoside ABC transporter, no gene assigned.
- 2,2-Difluorodeoxyuridine [cytosol] => 2,2-Difluorodeoxyuridine [extracellular space]. 2,2-Difluorodeoxyuridine export, no gene assigned.
- ATP [cytosol] + Fe2+ [extracellular space] + H2O [cytosol] => ADP [cytosol] + Fe2+ [cytosol] + H+ [cytosol] + phosphate [cytosol]. iron (II) transport via ABC system, encoded by g.2572.peg.364.
- ATP [cytosol] + Fe3+ [extracellular space] + H2O [cytosol] => ADP [cytosol] + Fe3+ [cytosol] + H+ [cytosol] + phosphate [cytosol]. iron (III) transport via ABC system (EC 3.6.3.30), no gene assigned.
- Folate [extracellular space] + H+ [extracellular space] <=> Folate [cytosol] + H+ [cytosol]. Folate Transport via Proton Symport, no gene assigned.
- ATP [cytosol] + L-glutamine [extracellular space] + H2O [cytosol] => ADP [cytosol] + L-glutamine [cytosol] + H+ [cytosol] + phosphate [cytosol]. L-glutamine transport via ABC system (EC 3.6.3.21), encoded by 592031.3.358_26.peg.
- ATP [cytosol] + Glycyl-L-asparagine [extracellular space] + H2O [cytosol] => ADP [cytosol] + Glycyl-L-asparagine [cytosol] + H+ [cytosol] + phosphate [cytosol]. Glycyl-L-asparagine transport via ABC system, encoded by g.2572.peg.252 or g.2572.peg.427 or g.2572.peg.100 or g.2572.peg.878.
- ATP [cytosol] + Glycyl-L-aspartate [extracellular space] + H2O [cytosol] => ADP [cytosol] + Glycyl-L-aspartate [cytosol] + H+ [cytosol] + phosphate [cytosol]. Glycyl-L-aspartate transport via ABC system, encoded by g.2572.peg.252 or g.2572.peg.427 or g.2572.peg.100 or g.2572.peg.878.
- ATP [cytosol] + Gly-Cys [extracellular space] + H2O [cytosol] => ADP [cytosol] + Gly-Cys [cytosol] + H+ [cytosol] + phosphate [cytosol]. Gly-Cys ABC transporter, encoded by g.2572.peg.427 or g.2572.peg.252 or g.2572.peg.100 or g.2572.peg.878.
- Glycerol [cytosol] <=> Glycerol [extracellular space]. Glycerol Transport via Channel, no gene assigned.
- ATP [cytosol] + Glycyl-L-glutamine [extracellular space] + H2O [cytosol] => ADP [cytosol] + Glycyl-L-glutamine [cytosol] + H+ [cytosol] + phosphate [cytosol]. Glycyl-L-glutamine transport via ABC system, encoded by g.2572.peg.100 or g.2572.peg.878 or g.2572.peg.252 or g.2572.peg.427.
- ATP [cytosol] + Glycyl-L-glutamate [extracellular space] + H2O [cytosol] => ADP [cytosol] + Glycyl-L-glutamate [cytosol] + H+ [cytosol] + phosphate [cytosol]. Glycyl-L-glutamate transport via ABC system, encoded by g.2572.peg.100 or g.2572.peg.878 or g.2572.peg.252 or g.2572.peg.427.
- Glycylleucine [extracellular space] + H+ [extracellular space] => Glycylleucine [cytosol] + H+ [cytosol]. Transport of Glycylleucine by the Apical Pept1 Amino Acid Transporters, encoded by g.2572.peg.252 or g.2572.peg.427 or g.2572.peg.100 or g.2572.peg.878.
- ATP [cytosol] + Glycyl-L-methionine [extracellular space] + H2O [cytosol] => ADP [cytosol] + Glycyl-L-methionine [cytosol] + H+ [cytosol] + phosphate [cytosol]. Glycyl-L-methionine transport via ABC system, encoded by g.2572.peg.878 or g.2572.peg.100 or g.2572.peg.252 or g.2572.peg.427.
- ATP [cytosol] + Glycylphenylalanine [extracellular space] + H2O [cytosol] => ADP [cytosol] + Glycylphenylalanine [cytosol] + H+ [cytosol] + phosphate [cytosol]. Glycyl-L-phenylalanine transport via ABC system, encoded by g.2572.peg.427 or g.2572.peg.252 or g.2572.peg.100 or g.2572.peg.878.
- ATP [cytosol] + Glycylproline [extracellular space] + H2O [cytosol] => ADP [cytosol] + Glycylproline [cytosol] + H+ [cytosol] + phosphate [cytosol]. Glycyl-L-proline transport via ABC system, encoded by g.2572.peg.252 or g.2572.peg.427 or g.2572.peg.878 or g.2572.peg.100.
- ATP [cytosol] + Glycyl-L-tyrosine [extracellular space] + H2O [cytosol] => ADP [cytosol] + Glycyl-L-tyrosine [cytosol] + H+ [cytosol] + phosphate [cytosol]. Glycyl-L-tyrosine transport via ABC system, encoded by g.2572.peg.252 or g.2572.peg.427 or g.2572.peg.100 or g.2572.peg.878.
- Guanine [extracellular space] + H+ [extracellular space] => Guanine [cytosol] + H+ [cytosol]. guanine transport in via proton symport, no gene assigned.
- H2O [extracellular space] <=> H2O [cytosol]. H2O Transport via Diffusion, no gene assigned.
- ATP [cytosol] + H2O [cytosol] + Protoheme [extracellular space] => ADP [cytosol] + H+ [cytosol] + Protoheme [cytosol] + phosphate [cytosol]. Heme transport via ABC system (EC 3.6.3.41), no gene assigned.
- ATP [cytosol] + H2O [cytosol] + Hg2+ [cytosol] => ADP [cytosol] + H+ [cytosol] + Hg2+ [extracellular space] + phosphate [cytosol]. Mercury (Hg+2) ABC transporter, encoded by g.2572.peg.668 or g.2572.peg.515 or g.2572.peg.306.
- Hypoxanthine [extracellular space] <=> Hypoxanthine [cytosol]. Hypoxanthine Transport, encoded by g.2572.peg.699.
- H+ [extracellular space] + L-isoleucine [extracellular space] <=> H+ [cytosol] + L-isoleucine [cytosol]. L-isoleucine reversible transport via proton symport, no gene assigned.
- H+ [extracellular space] + Indole [extracellular space] <=> H+ [cytosol] + Indole [cytosol]. Indole transport via proton symport, reversible, no gene assigned.
- H+ [extracellular space] + L-leucine [extracellular space] <=> H+ [cytosol] + L-leucine [cytosol]. L-leucine reversible transport via proton symport, no gene assigned.
- ATP [cytosol] + H2O [cytosol] + L-methionyl-L-alanine [extracellular space] => ADP [cytosol] + H+ [cytosol] + L-methionyl-L-alanine [cytosol] + phosphate [cytosol]. L-methionyl-L-alanine transport via ABC system, encoded by g.2572.peg.252 or g.2572.peg.427 or g.2572.peg.100 or g.2572.peg.878.
- ATP [cytosol] + H2O [cytosol] + L-methionine [extracellular space] => ADP [cytosol] + H+ [cytosol] + L-methionine [cytosol] + phosphate [cytosol]. L-methionine transport via ABC system, encoded by 592031.3.802_25.peg.
- ATP [cytosol] + H2O [cytosol] + magnesium [extracellular space] => ADP [cytosol] + H+ [cytosol] + magnesium [cytosol] + phosphate [cytosol]. magnesium transport via ABC system (EC 3.6.3.2), no gene assigned.
- H+ [extracellular space] + Mn2+ [extracellular space] => H+ [cytosol] + Mn2+ [cytosol]. manganese transport in via proton symport, no gene assigned.
- H+ [cytosol] + Nicotinate [cytosol] <=> H+ [extracellular space] + Nicotinate [extracellular space]. Nicotinic acid transport by proton symport reversible, no gene assigned.
- H+ [extracellular space] + Sodium [cytosol] <=> H+ [cytosol] + Sodium [extracellular space]. Sodium Proton Antiporter (H:Na Is 1:1), encoded by (g.2572.peg.103 or g.2572.peg.528 or g.2572.peg.813) and unknown gene.
- Ammonium [extracellular space] <=> Ammonium [cytosol]. Transport of Ammonium ion (EC 3.2.1.18), no gene assigned.
- O2 [extracellular space] <=> O2 [cytosol]. O2 Transport (Diffusion), no gene assigned.
- H+ [extracellular space] + octadecanoate (n-C18:0) [extracellular space] => H+ [cytosol] + octadecanoate (n-C18:0) [cytosol]. Octadecanoate transport via proton symport, no gene assigned.
- H+ [extracellular space] + Ornithine [extracellular space] <=> H+ [cytosol] + Ornithine [cytosol]. orntithine reversible transport in via proton symport, no gene assigned.
- ATP [cytosol] + H2O [cytosol] + Lead [cytosol] => ADP [cytosol] + H+ [cytosol] + Lead [extracellular space] + phosphate [cytosol]. Lead (Pb+2) ABC transporter, encoded by g.2572.peg.515 or g.2572.peg.668 or g.2572.peg.306.
- H+ [extracellular space] + L-phenylalanine [extracellular space] <=> H+ [cytosol] + L-phenylalanine [cytosol]. L-phenylalanine reversible transport via proton symport, no gene assigned.
- 3 Sodium [extracellular space] + phosphate [extracellular space] => 3 Sodium [cytosol] + phosphate [cytosol]. PIt7ir, encoded by g.2572.peg.804.
- Sodium [extracellular space] + (R)-Pantothenate [extracellular space] => Sodium [cytosol] + (R)-Pantothenate [cytosol]. Pantothenate sodium symporter, encoded by 592031.3.675.peg or 592031.3.740_1.peg.
- Sodium [extracellular space] + L-proline [extracellular space] <=> Sodium [cytosol] + L-proline [cytosol]. proline transporter, encoded by g.2572.peg.267.
- ATP [cytosol] + H2O [cytosol] + Pyridoxine [extracellular space] => ADP [cytosol] + H+ [cytosol] + phosphate [cytosol] + Pyridoxine [cytosol]. Pyridoxine transport via ECF transporter, encoded by 592031.3.232_18.peg.
- ATP [cytosol] + H2O [cytosol] + Ubiquinone-8 [extracellular space] => ADP [cytosol] + H+ [cytosol] + phosphate [cytosol] + Ubiquinone-8 [cytosol]. Ubiquinone-8 uptake via ABC transporter, no gene assigned.
- H+ [extracellular space] + Riboflavin [extracellular space] <=> H+ [cytosol] + Riboflavin [cytosol]. riboflavin transport in via proton symport reversible, no gene assigned.
- ATP [cytosol] + H2O [cytosol] + Siroheme [extracellular space] => ADP [cytosol] + H+ [cytosol] + phosphate [cytosol] + Siroheme [cytosol]. Siroheme transport via ABC system, no gene assigned.
- H+ [extracellular space] + sulfate [extracellular space] <=> H+ [cytosol] + sulfate [cytosol]. sulfate transport in via proton symport, no gene assigned.
- H+ [extracellular space] + Spermidine [extracellular space] => H+ [cytosol] + Spermidine [cytosol]. Transport of spermidine extracellular, no gene assigned.
- H+ [extracellular space] + Succinate [extracellular space] <=> H+ [cytosol] + Succinate [cytosol]. succinate transport via proton symport, no gene assigned.
- ATP [cytosol] + H2O [cytosol] + Thiamin [extracellular space] => ADP [cytosol] + H+ [cytosol] + phosphate [cytosol] + Thiamin [cytosol]. thiamine transport via ABC system, encoded by 592031.3.52.peg.
- H+ [extracellular space] + L-tryptophan [extracellular space] <=> H+ [cytosol] + L-tryptophan [cytosol]. L-tryptophan reversible transport via proton symport, no gene assigned.
- H+ [extracellular space] + L-tyrosine [extracellular space] <=> H+ [cytosol] + L-tyrosine [cytosol]. L-tyrosine reversible transport via proton symport, no gene assigned.
- H+ [extracellular space] + uracil [extracellular space] <=> H+ [cytosol] + uracil [cytosol]. uracil transport in via proton symport reversible, encoded by g.2572.peg.335.
- H+ [extracellular space] + L-valine [extracellular space] <=> H+ [cytosol] + L-valine [cytosol]. L-valine reversible transport via proton symport, no gene assigned.
- ATP [cytosol] + H2O [cytosol] + Zinc [extracellular space] => ADP [cytosol] + H+ [cytosol] + phosphate [cytosol] + Zinc [cytosol]. zinc transport via ABC system (EC 3.6.3.5), encoded by g.2572.peg.806 and unknown genes.
- Chloride [extracellular space] <=> Chloride [cytosol]. Major Facilitator(MFS) TCDB:2.A.1.14.6, no gene assigned.
- ATP [cytosol] + Cu2+ [extracellular space] + H2O [cytosol] => ADP [cytosol] + Cu2+ [cytosol] + H+ [cytosol] + phosphate [cytosol]. Copper transport via ABC system (EC 3.6.3.4), encoded by g.2572.peg.515 or g.2572.peg.668 or g.2572.peg.306.
- ATP [cytosol] + Cu2+ [cytosol] + H2O [cytosol] => ADP [cytosol] + Cu2+ [extracellular space] + H+ [cytosol] + phosphate [cytosol]. Copper export via ATPase (EC 3.6.3, 3.6.3.4), encoded by g.2572.peg.306 or g.2572.peg.515 or g.2572.peg.668.
- potassium [extracellular space] <=> potassium [cytosol]. potassium transport via uniport reversible (facilitated diffusion), no gene assigned.
- H+ [extracellular space] + potassium [cytosol] => H+ [cytosol] + potassium [extracellular space]. potassium proton antiporter irreversible, encoded by (g.2572.peg.148 or g.2572.peg.131) or g.2572.peg.621.

Genes: g.2572.peg.427, g.2572.peg.252, g.2572.peg.100, g.2572.peg.878, g.2572.peg.171, g.2572.peg.668, g.2572.peg.515, g.2572.peg.306, g.2572.peg.364, 592031.3.358_26.peg, g.2572.peg.699, g.2572.peg.148, g.2572.peg.131, g.2572.peg.621, 592031.3.802_25.peg, g.2572.peg.103, g.2572.peg.528, g.2572.peg.813, g.2572.peg.804, 592031.3.675.peg, 592031.3.740_1.peg, g.2572.peg.267, 592031.3.232_18.peg, 592031.3.52.peg, g.2572.peg.335, g.2572.peg.806